Organism: Citrus sinensis. Proteins placed by automatic annotation (unreviewed entries).

Sub-pathway: L-leucine from 3-methyl-2-oxobutanoate
Step 1 of 4: 2-isopropylmalate synthase (EC 2.3.3.13). Genes: CISIN_1g0069691mg (A0A067DEB3)
  3-methyl-2-oxobutanoate + acetyl-CoA + H2O = (2S)-2-isopropylmalate + CoA + H(+) [RHEA:21524]

Not placed at a step:
Other members. Genes: CISIN_1g010403mg (A0A067DC59)

Pathway: L-leucine biosynthesis (amino-acid biosynthesis) in Citrus sinensis.
